One subsystem of EMBL GEMs Myroides injenensis M09 0166, a genome-scale metabolic model of Myroides injenensis M09 0166: 53 reactions and 34 genes.
The model file names no subsystems; reactions are grouped by the subsystem or pathway that their identifiers have in BiGG, VMH, KEGG or MetaCyc, so a group may be only a fragment of its pathway.

1. L arabinitol transport via passive diffusion
   L Arabinitol [extracellular space] <-> L Arabinitol [cytosol]

2. Acetoin transport via ABC system
   ATP [cytosol] + H2O [cytosol] + R Acetoin [extracellular space] -> ADP [cytosol] + H+ [cytosol] + Phosphate [cytosol] + R Acetoin [cytosol]

3. Adenosine transport in via proton symport
   Adenosine [extracellular space] + H+ [extracellular space] -> Adenosine [cytosol] + H+ [cytosol]
   Genes: WP_026038913.1

4. L-arabinose transport via proton symport
   L-Arabinose [extracellular space] + H+ [extracellular space] <-> L-Arabinose [cytosol] + H+ [cytosol]
   Genes: WP_010250804.1

5. L aspartate reversible transport via proton symport
   L-Aspartate [extracellular space] + H+ [extracellular space] <-> L-Aspartate [cytosol] + H+ [cytosol]
   Genes: WP_010251130.1

6. R R  butanediol transport
   R R 2 3 Butanediol [cytosol] <-> R R 2 3 Butanediol [extracellular space]

7. Calcium transport inout via proton antiporter
   Calcium [cytosol] + H+ [extracellular space] <-> H+ [cytosol] + Calcium [extracellular space]
   Genes: WP_010250962.1

8. Cadmium transport out via ABC system, EC 3.6.3.46
   ATP [cytosol] + Cadmium [cytosol] + H2O [cytosol] -> ADP [cytosol] + H+ [cytosol] + Phosphate [cytosol] + Cadmium [extracellular space]
   Genes: WP_010256876.1

9. Cadminum transport out via antiport
   Cadmium [cytosol] + H+ [extracellular space] + Potassium [extracellular space] -> H+ [cytosol] + Potassium [cytosol] + Cadmium [extracellular space]
   Genes: WP_010254217.1

10. Citrate transport in via Ni complex
   Citrate [extracellular space] + H+ [extracellular space] + Nickel [extracellular space] -> Citrate [cytosol] + H+ [cytosol] + Nickel [cytosol]

11. Chromate transport out via proton antiport
   H+ [extracellular space] + Chromate [cytosol] -> H+ [cytosol] + Chromate [extracellular space]
   Genes: WP_010251359.1

12. Copper export via ATPase, EC 3.6.3.4
   ATP [cytosol] + Cu2+ [cytosol] + H2O [cytosol] -> ADP [cytosol] + H+ [cytosol] + Phosphate [cytosol] + Cu2+ [extracellular space]
   Genes: WP_010256533.1

13. Cys Gly transport in via symport
   Cys-Gly [extracellular space] + H+ [extracellular space] -> Cys-Gly [cytosol] + H+ [cytosol]

14. Cytidine transport in via proton symport
   Cytidine [extracellular space] + H+ [extracellular space] -> Cytidine [cytosol] + H+ [cytosol]
   Genes: WP_026038913.1

15. D-alanine transport via proton symport
   D-Alanine [extracellular space] + H+ [extracellular space] <-> D-Alanine [cytosol] + H+ [cytosol]
   Genes: WP_010254537.1

16. Dodecanoate transport via proton symport
   Dodecanoate (n-C12:0) [periplasm] + H+ [periplasm] -> Dodecanoate (n-C12:0) [cytosol] + H+ [cytosol]

17. Fructose 6 phosphate transport via phosphate antiport
   2 Phosphate [cytosol] + D-Fructose 6-phosphate [extracellular space] -> D-Fructose 6-phosphate [cytosol] + 2 Phosphate [extracellular space]

18. Iron (II) transport via ABC system
   ATP [cytosol] + H2O [cytosol] + Fe2+ [extracellular space] -> ADP [cytosol] + Fe2+ [cytosol] + H+ [cytosol] + Phosphate [cytosol]
   Genes: WP_010251574.1 or WP_010252541.1 or (WP_010251574.1 and WP_026038763.1)

19. Iron (III) transport via ABC system, EC 3.6.3.30
   ATP [cytosol] + H2O [cytosol] + Fe3+ [extracellular space] -> ADP [cytosol] + Fe3+ [cytosol] + H+ [cytosol] + Phosphate [cytosol]
   Genes: WP_010251155.1 and WP_010251157.1 and WP_010253496.1

20. Iron  III  dicitrate transport via ABC system
   ATP [cytosol] + H2O [cytosol] + 2 Citrate [extracellular space] + Fe3+ [extracellular space] -> ADP [cytosol] + 2 Citrate [cytosol] + Fe3+ [cytosol] + H+ [cytosol] + Phosphate [cytosol]
   Genes: WP_010249927.1

21. Fumarate reversible transport via symport
   Fumarate [extracellular space] + H+ [extracellular space] <-> Fumarate [cytosol] + H+ [cytosol]
   Genes: WP_010251130.1 or WP_010252888.1

22. Galactitol transport via PEP:Pyr PTS
   Phosphoenolpyruvate [cytosol] + Galactitol [extracellular space] -> Galactitol 1-phosphate [cytosol] + Pyruvate [cytosol]

23. L glutamate transport via proton symport  reversible
   L-Glutamate [extracellular space] + H+ [extracellular space] <-> L-Glutamate [cytosol] + H+ [cytosol]
   Genes: WP_010251130.1

24. Na+/glutamate symport
   L-Glutamate [extracellular space] + Sodium [extracellular space] -> L-Glutamate [cytosol] + Sodium [cytosol]
   Genes: WP_010251130.1

25. Glycine betaine transport via proton symport, reversible
   Glycine betaine [extracellular space] + H+ [extracellular space] <-> Glycine betaine [cytosol] + H+ [cytosol]
   Genes: WP_010255319.1

26. H2CO3TP
   Carbonic acid [extracellular space] <-> Carbonic acid [cytosol]

27. Bicarbonate transport via ABC
   ATP [cytosol] + H2O [cytosol] + Bicarbonate [extracellular space] -> ADP [cytosol] + H+ [cytosol] + Bicarbonate [cytosol] + Phosphate [cytosol]

28. Hexadecanoate transport via proton symport
   H+ [periplasm] + Hexadecanoate (n-C16:0) [periplasm] -> H+ [cytosol] + Hexadecanoate (n-C16:0) [cytosol]
   Genes: WP_010253023.1 or WP_010254973.1

29. Ydroxyphenylacetate transport in via proton symporter
   H+ [extracellular space] + 4-Hydroxyphenylacetate [extracellular space] <-> H+ [cytosol] + 4-Hydroxyphenylacetate [cytosol]

30. Indoleacetaldehyde transport  extracellular
   Indole 3 acetaldehyde [cytosol] <-> Indole 3 acetaldehyde [extracellular space]

31. L isoleucine reversible transport via proton symport
   H+ [extracellular space] + L-Isoleucine [extracellular space] <-> H+ [cytosol] + L-Isoleucine [cytosol]
   Genes: WP_010249732.1

32. Inosine transport in via proton symport
   H+ [extracellular space] + Inosine [extracellular space] -> H+ [cytosol] + Inosine [cytosol]
   Genes: WP_026038913.1

33. Potassium transport via uniport (facilitated diffusion)
   Potassium [extracellular space] -> Potassium [cytosol]
   Genes: WP_010250002.1

34. L leucine reversible transport via proton symport
   H+ [extracellular space] + L-Leucine [extracellular space] <-> H+ [cytosol] + L-Leucine [cytosol]
   Genes: WP_010249732.1

35. L-leucine transport in via sodium symport
   L-Leucine [periplasm] + Sodium [periplasm] <-> L-Leucine [cytosol] + Sodium [cytosol]

36. L lysine transport out via proton antiport reversible
   L-Lysine [cytosol] + H+ [extracellular space] -> H+ [cytosol] + L-Lysine [extracellular space]
   Genes: WP_010255835.1

37. Malate HNa lactate antiporter
   L-Lactate [cytosol] + Sodium [cytosol] + 2 H+ [extracellular space] + L-Malate [extracellular space] -> 2 H+ [cytosol] + L-Malate [cytosol] + L-Lactate [extracellular space] + Sodium [extracellular space]
   Genes: WP_010255830.1

38. L malate reversible transport via proton symport
   H+ [extracellular space] + L-Malate [extracellular space] <-> H+ [cytosol] + L-Malate [cytosol]
   Genes: WP_010251130.1 or WP_010252888.1

39. Na+/malate symporter
   L-Malate [extracellular space] + Sodium [extracellular space] -> L-Malate [periplasm] + Sodium [periplasm]

40. MAN1P transport inout via proton symport
   H+ [extracellular space] + D-Mannose 1-phosphate [extracellular space] <-> H+ [cytosol] + D-Mannose 1-phosphate [cytosol]

41. MAN6P transport inout via proton symport
   H+ [extracellular space] + D-Mannose 6-phosphate [extracellular space] <-> H+ [cytosol] + D-Mannose 6-phosphate [cytosol]

42. Magnesium transport in/out via permease (no H+)
   Magnesium [extracellular space] -> Magnesium [cytosol]
   Genes: WP_010250701.1 or WP_010254693.1 or WP_010255941.1

43. O-antigen unit (O5) translocase
   H+ [periplasm] + Undecaprenyl diphosphate galactose-rhamnose-mannose-abequose-acetyl [cytosol] -> H+ [cytosol] + Undecaprenyl diphosphate galactose-rhamnose-mannose-abequose-acetyl [periplasm]

44. O-antigen unit (O5) translocase
   Undecaprenyl diphosphate galactose-rhamnose-mannose-abequose-acetyl [periplasm] -> Undecaprenyl diphosphate galactose-rhamnose-mannose-abequose-acetyl [extracellular space]

45. Phosphate transport via ABC system, EC 3.6.3.27
   ATP [cytosol] + H2O [cytosol] + Phosphate [extracellular space] -> ADP [cytosol] + H+ [cytosol] + 2 Phosphate [cytosol]
   Genes: WP_010255295.1 or (WP_010255289.1 and WP_010255293.1 and WP_010255294.1 and WP_010255295.1)

46. Sulfate transport in via proton symport
   H+ [extracellular space] + Sulfate [extracellular space] -> H+ [cytosol] + Sulfate [cytosol]
   Genes: WP_010250150.1

47. Spermidine transport via ABC system, EC 3.6.3.31
   ATP [cytosol] + H2O [cytosol] + Spermidine [extracellular space] -> ADP [cytosol] + H+ [cytosol] + Phosphate [cytosol] + Spermidine [cytosol]

48. Sulfur diffusion
   Sulfur [extracellular space] <-> Sulfur [cytosol]
   Genes: none (spontaneous)

49. Thymidine transport in via proton symport
   H+ [extracellular space] + Thymidine [extracellular space] -> H+ [cytosol] + Thymidine [cytosol]
   Genes: WP_026038913.1

50. L tyrosine reversible transport via proton symport
   H+ [extracellular space] + L-Tyrosine [extracellular space] <-> H+ [cytosol] + L-Tyrosine [cytosol]
   Genes: WP_010249923.1

51. Uracil transport in via proton symport
   H+ [extracellular space] + Uracil [extracellular space] -> H+ [cytosol] + Uracil [cytosol]
   Genes: WP_010252970.1

52. L valine reversible transport via proton symport
   H+ [extracellular space] + L-Valine [extracellular space] <-> H+ [cytosol] + L-Valine [cytosol]
   Genes: WP_010249732.1

53. Zinc transport out via antiport
   Zinc [cytosol] + H+ [extracellular space] + Potassium [extracellular space] -> H+ [cytosol] + Potassium [cytosol] + Zinc [extracellular space]
   Genes: WP_010254217.1

Subsystem: Transport